KBase model GCF_001310255.1: Thiamine metabolism
Organism: Brevundimonas sp. DS20
6 reactions and 5 genes.
The model file names no subsystems; reactions are grouped by the subsystem or pathway that their identifiers have in BiGG, VMH, KEGG or MetaCyc, so a group may be only a fragment of its pathway.

- ATP + Toxopyrimidine <=> ADP + H+ + 4-Amino-5-phosphomethyl-2-methylpyrimidine in the cytosol. ATP:4-amino-5-hydroxymethyl-2-methylpyrimidine 5-phosphotransferase (EC 2.7.1.49), encoded by JL11_RS00700. KEGG R03471.
- ATP + H+ + 4-Amino-5-phosphomethyl-2-methylpyrimidine <=> ADP + 4-Amino-2-methyl-5-diphosphomethylpyrimidine in the cytosol. ATP:4-amino-2-methyl-5-phosphomethylpyrimidine phosphotransferase (EC 2.7.4.7), encoded by JL11_RS00700. KEGG R04509.
- 4-Methyl-5--2-phosphoethyl-thiazole + 4-Amino-2-methyl-5-diphosphomethylpyrimidine <=> PPi + Thiamine phosphate in the cytosol. 2-methyl-4-amino-5-hydroxymethylpyrimidine-diphosphate:4-methyl-5-(2-phosphoethyl)-thiazole 2-methyl-4-aminopyridine-5-methenyltransferase (EC 2.5.1.3), encoded by JL11_RS09380. KEGG R03223.
- ATP + H+ + Thiamine phosphate <=> ADP + TPP in the cytosol. ATP:thiamin-phosphate phosphotransferase (EC 2.7.4.16), encoded by JL11_RS12675. KEGG R00617.
- Glycine => 3 H+ + Iminoglycine in the cytosol. glycine oxidase (EC 1.4.3.19), encoded by JL11_RS09615. KEGG R07463.
- Pyruvate + H+ + Glyceraldehyde3-phosphate => CO2 + 1-deoxy-D-xylulose5-phosphate in the cytosol. 1-Deoxy-D-xylulose-5-phosphate pyruvate-lyase (carboxylating) (EC 2.2.1.7), encoded by JL11_RS15695. KEGG R05636.

Genes: JL11_RS09380, JL11_RS00700, JL11_RS09615, JL11_RS15695, JL11_RS12675